# RNA biosynthesis > RNA polymerase II-dependent transcription > transcription co-activation > MEDIATOR complex > middle module > component MED21

Organism: Glycine max
Source: MapMan bin assignment (PLAZA 5.0)

Genes assigned to this bin (1):
- LOC100306480 (uncharacterized LOC100306480)

Identifier: 15.3.4.4.2.5
Parent bin: RNA biosynthesis > RNA polymerase II-dependent transcription > transcription co-activation > MEDIATOR complex > middle module
